A KEGG organism pathway
Organism: Helianthus annuus (common sunflower) (Eukaryotes > Plants > Eudicots > Daisy family)
Derived from the reference map by orthology, which does not show that the pathway is active here.

Reaction sequence 1
1) 5-Phospho-alpha-D-ribose 1-diphosphate <=> 1-(5-Phospho-D-ribosyl)-ATP. 1-(5-Phospho-D-ribosyl)-ATP + Diphosphate <=> ATP + 5-Phospho-alpha-D-ribose 1-diphosphate (R01071, EC 2.4.2.17). Catalysed by ATP phosphoribosyltransferase: 110867724, 110928848.
2) 1-(5-Phospho-D-ribosyl)-ATP => Phosphoribosyl-AMP. 1-(5-Phospho-D-ribosyl)-ATP + H2O <=> Phosphoribosyl-AMP + Diphosphate (R04035, EC 3.6.1.31). Catalysed by phosphoribosyl-AMP cyclohydrolase / phosphoribosyl-ATP pyrophosphohydrolase: 110929225, 110940992.
3) Phosphoribosyl-AMP => 5-(5-Phospho-D-ribosylaminoformimino)-1-(5-phosphoribosyl)-imidazole-4-carboxamide. Phosphoribosyl-AMP + H2O <=> 5-(5-Phospho-D-ribosylaminoformimino)-1-(5-phosphoribosyl)-imidazole-4-carboxamide (R04037, EC 3.5.4.19). Catalysed by phosphoribosyl-AMP cyclohydrolase / phosphoribosyl-ATP pyrophosphohydrolase: 110929225, 110940992.
4) 5-(5-Phospho-D-ribosylaminoformimino)-1-(5-phosphoribosyl)-imidazole-4-carboxamide <=> N-(5'-Phospho-D-1'-ribulosylformimino)-5-amino-1-(5''-phospho-D-ribosyl)-4-imidazolecarboxamide (R04640, EC 5.3.1.16). Catalysed by phosphoribosylformimino-5-aminoimidazole carboxamide ribotide isomerase: 110928719.
5) N-(5'-Phospho-D-1'-ribulosylformimino)-5-amino-1-(5''-phospho-D-ribosyl)-4-imidazolecarboxamide => D-erythro-1-(Imidazol-4-yl)glycerol 3-phosphate. N-(5'-Phospho-D-1'-ribulosylformimino)-5-amino-1-(5''-phospho-D-ribosyl)-4-imidazolecarboxamide + L-Glutamine <=> D-erythro-1-(Imidazol-4-yl)glycerol 3-phosphate + 1-(5'-Phosphoribosyl)-5-amino-4-imidazolecarboxamide + L-Glutamate (R04558, EC 4.3.2.10). Catalysed by imidazole glycerol-phosphate synthase: 110873597, 110942082.
6) D-erythro-1-(Imidazol-4-yl)glycerol 3-phosphate => 3-(Imidazol-4-yl)-2-oxopropyl phosphate. D-erythro-1-(Imidazol-4-yl)glycerol 3-phosphate <=> 3-(Imidazol-4-yl)-2-oxopropyl phosphate + H2O (R03457, EC 4.2.1.19). Catalysed by imidazoleglycerol-phosphate dehydratase: 110879249, 110908327.
7) 3-(Imidazol-4-yl)-2-oxopropyl phosphate <=> L-Histidinol phosphate. L-Histidinol phosphate + 2-Oxoglutarate <=> 3-(Imidazol-4-yl)-2-oxopropyl phosphate + L-Glutamate (R03243, EC 2.6.1.9). Catalysed by histidinol-phosphate aminotransferase: 110865981, 110908062, 110945056.
8) L-Histidinol phosphate => L-Histidinol. L-Histidinol phosphate + H2O <=> L-Histidinol + Orthophosphate (R03013, EC 3.1.3.15). Catalysed by inositol-phosphate phosphatase / L-galactose 1-phosphate phosphatase / histidinol-phosphatase: 110929164.
9) L-Histidinol => L-Histidinal. L-Histidinol + NAD+ <=> L-Histidinal + NADH + H+ (R03012, EC 1.1.1.23). Catalysed by histidinol dehydrogenase: 110868826.
10) L-Histidinal => L-Histidine. L-Histidinal + H2O + NAD+ <=> L-Histidine + NADH + H+ (R01163, EC 1.1.1.23). Catalysed by histidinol dehydrogenase: 110868826.

Further reactions
  Imidazole-4-acetaldehyde => Imidazole-4-acetate. Imidazole-4-acetaldehyde + NAD+ + H2O <=> Imidazole-4-acetate + NADH + H+ (R04065, EC 1.2.1.3). Catalysed by aldehyde dehydrogenase (NAD+): 110868356, 110868532, 110879822, 110879823, 110889475, 110904044, 110904045, 110907491, 110916468, 110927106, 110941206; aldehyde dehydrogenase family 7 member A1: 110886479.
  Carnosine => beta-Alanyl-N(pi)-methyl-L-histidine. S-Adenosyl-L-methionine + Carnosine <=> S-Adenosyl-L-homocysteine + beta-Alanyl-N(pi)-methyl-L-histidine (R02144, EC 2.1.1.22). Catalysed by carnosine N-methyltransferase: 110910534.

Compounds on the reference map, across all species
L-Glutamate; 2-Oxoglutarate; L-Aspartate; 5-Phospho-alpha-D-ribose 1-diphosphate; L-Histidine; Carnosine; Histamine; N-Formimino-L-glutamate; Urocanate; L-Histidinol; N-Formyl-L-aspartate; N-Formyl-L-glutamate; L-Histidinol phosphate; N(pi)-Methyl-L-histidine; beta-Alanyl-N(pi)-methyl-L-histidine; 3-(Imidazol-4-yl)-2-oxopropyl phosphate; L-Histidinal; 1-(5-Phospho-D-ribosyl)-ATP; Phosphoribosyl-AMP; Imidazole-4-acetate; Imidazol-5-yl-pyruvate; N-Formimino-L-aspartate; 4-Imidazolone-5-propanoate; 1-(5-Phosphoribosyl)imidazole-4-acetate; D-erythro-1-(Imidazol-4-yl)glycerol 3-phosphate; 1-(5'-Phosphoribosyl)-5-amino-4-imidazolecarboxamide; 5-(5-Phospho-D-ribosylaminoformimino)-1-(5-phosphoribosyl)-imidazole-4-carboxamide; N-(5'-Phospho-D-1'-ribulosylformimino)-5-amino-1-(5''-phospho-D-ribosyl)-4-imidazolecarboxamide; N-Methylhistamine; Imidazole-4-acetaldehyde; (1-Ribosylimidazole)-4-acetate; 4-Imidazolone-5-acetate; 4-(beta-Acetylaminoethyl)imidazole; Hydantoin-5-propionate; Imidazole lactate; Ergothioneine; Thiourocanic acid; 4-Oxoglutaramate; Hercynine; Methylimidazole acetaldehyde; Methylimidazoleacetic acid; N-Carbamyl-L-glutamate; Isoglutamine; Formylisoglutamine; Dihydrourocanate; S-(Hercyn-2-yl)-L-cysteine S-oxide; gamma-L-Glutamyl-S-(hercyn-2-yl)-L-cysteine S-oxide

Name of this pathway: Histidine metabolism - Helianthus annuus (common sunflower)
KEGG pathway han00340
Class: Metabolism > Amino acid metabolism

Modules complete in this genome
  Histidine biosynthesis, PRPP => histidine (M00026)

Related pathways
  Pentose phosphate pathway; Purine metabolism; Alanine, aspartate and glutamate metabolism
